Organism: Novosphingobium mathurense. Proteins placed by automatic annotation (unreviewed entries).

Member: phosphogluconate dehydratase (EC 4.2.1.12). Genes: edd (SAMN06295987_10569, A0A1U6IAM3)
  6-phospho-D-gluconate = 2-dehydro-3-deoxy-6-phospho-D-gluconate + H2O [RHEA:17277]

Pathway: Entner-Doudoroff pathway (carbohydrate metabolism) in Novosphingobium mathurense.
